Photosynthesis > photophosphorylation > chlororespiration > NADH dehydrogenase-like (NDH) complex > subcomplex B
Quercus lobata, MapMan bin assignment (PLAZA 5.0)

Identifier: 1.1.8.1.3
Parent bin: Photosynthesis > photophosphorylation > chlororespiration > NADH dehydrogenase-like (NDH) complex
Child terms with annotated genes: Photosynthesis > photophosphorylation > chlororespiration > NADH dehydrogenase-like (NDH) complex > subcomplex B > component PnsB1/NDF1 (1); Photosynthesis > photophosphorylation > chlororespiration > NADH dehydrogenase-like (NDH) complex > subcomplex B > component PnsB2/NDF2 (1); Photosynthesis > photophosphorylation > chlororespiration > NADH dehydrogenase-like (NDH) complex > subcomplex B > component PnsB3/NDF4 (2); Photosynthesis > photophosphorylation > chlororespiration > NADH dehydrogenase-like (NDH) complex > subcomplex B > component PnsB4/NDF6 (1); Photosynthesis > photophosphorylation > chlororespiration > NADH dehydrogenase-like (NDH) complex > subcomplex B > component PnsB5/NDH18 (1)

Photosynthesis > photophosphorylation > chlororespiration > NADH dehydrogenase-like (NDH) complex > subcomplex B > component PnsB1/NDF1 (1):
- PNSB1 (NDH-dependent cyclic electron flow 1)

Photosynthesis > photophosphorylation > chlororespiration > NADH dehydrogenase-like (NDH) complex > subcomplex B > component PnsB2/NDF2 (1):
PNSB2

Photosynthesis > photophosphorylation > chlororespiration > NADH dehydrogenase-like (NDH) complex > subcomplex B > component PnsB3/NDF4 (2):
- LOC115988611 (photosynthetic NDH subunit of subcomplex B 3, chloroplastic-like)
- LOC115993903 (photosynthetic NDH subunit of subcomplex B 3, chloroplastic-like)

Photosynthesis > photophosphorylation > chlororespiration > NADH dehydrogenase-like (NDH) complex > subcomplex B > component PnsB4/NDF6 (1):
PNSB4

Photosynthesis > photophosphorylation > chlororespiration > NADH dehydrogenase-like (NDH) complex > subcomplex B > component PnsB5/NDH18 (1):
- PNSB5 (NAD(P)H dehydrogenase 18)
